# Lipid metabolism > lipid droplet-associated activities > lipid droplet structural protein (OLEOSIN/OLO)

Organism: Digitaria exilis
Source: MapMan bin assignment (PLAZA 5.0)

Genes assigned to this bin (6):
- Dexi9B01G0049380
- Dexi3B01G0016040
- Dexi7B01G0015320
- Dexi7A01G0014440
- Dexi9A01G0012320
- Dexi9A01G0049780

Identifier: 5.9.2
Parent bin: Lipid metabolism > lipid droplet-associated activities
